CTP biosynthesis via de novo pathway in Albidovulum denitrificans

Class: Pyrimidine metabolism. Proteins placed by automatic annotation (unreviewed entries).

Sub-pathway: UDP from UMP (UMPK route)
Step 1 of 1: UMP kinase (EC 2.7.4.22). Genes: pyrH (LX70_00354, A0A2S8SCL3)
  UMP + ATP = UDP + ADP [RHEA:24400]

Sub-pathway: CTP from UDP
Step 2 of 2: CTP synthase (glutamine hydrolyzing) (EC 6.3.4.2). Genes: pyrG (LX70_00806, A0A2S8SDU6)
  UTP + L-glutamine + ATP + H2O = CTP + L-glutamate + ADP + phosphate + 2 H(+) [RHEA:26426]
  UTP + NH4(+) + ATP = CTP + ADP + phosphate + 2 H(+) [RHEA:16597]
  L-glutamine + H2O = L-glutamate + NH4(+) [RHEA:15889]
